Organism: Acidihalobacter yilgarnensis. Proteins placed by automatic annotation (unreviewed entries).

Member: 3-deoxy-8-phosphooctulonate synthase (EC 2.5.1.55). Genes: kdsA (BI364_09755, A0A1D8IP25)
  D-arabinose 5-phosphate + phosphoenolpyruvate + H2O = 3-deoxy-alpha-D-manno-2-octulosonate-8-phosphate + phosphate [RHEA:14053]
Member: Kdo2-lipid IVA acyltransferase (EC 2.3.1.241). Genes: lpxL (BI364_02695, A0A1D8IKT0)
  an alpha-Kdo-(2->4)-alpha-Kdo-(2->6)-lipid IVA + a fatty acyl-[ACP] = an alpha-Kdo-(2->4)-alpha-Kdo-(2->6)-(acyl)-lipid IVA + holo-[ACP] [RHEA:69396]

Pathway: lipopolysaccharide biosynthesis (bacterial outer membrane biogenesis) in Acidihalobacter yilgarnensis.
